Pathway: Penicillin and cephalosporin biosynthesis - Pseudomonas sichuanensis
KEGG pathway psih00311
Organism: Pseudomonas sichuanensis (Prokaryotes > Bacteria > other Gammaproteobacteria > Pseudomonas)
The steps and any description are KEGG's general ones. This genome's genes are matched to them by orthology.
Class: Metabolism > Biosynthesis of other secondary metabolites

## Reactions
  Penicillin => 6-Aminopenicillanate. Penicillin + H2O <=> Carboxylate + 6-Aminopenicillanate (R02170, EC 3.5.1.11). Catalysed by penicillin G amidase: LOY51_25810.
  Penicillin => Penicilloic acid. Penicillin + H2O <=> Penicilloic acid (R06363, EC 3.5.2.6). Catalysed by beta-lactamase class A: bla (LOY51_00680).

## Other genes on the map
  LOY51_16245: C45 family peptidase [K19200]
